Pathway: beta-Alanine metabolism - Pseudarthrobacter oxydans
KEGG pathway pok00410
Organism: Pseudarthrobacter oxydans (Prokaryotes > Bacteria > Actinomycetota > Pseudarthrobacter)
Derived from the reference map by orthology, which does not show that the pathway is active here.
Class: Metabolism > Metabolism of other amino acids

[Reactions]
- Propanoyl-CoA <=> Propenoyl-CoA. Propanoyl-CoA + Oxygen <=> Propenoyl-CoA + Hydrogen peroxide (R12356, EC 1.3.3.6). Catalysed by acyl-CoA oxidase: SMD14_10050.
- Propenoyl-CoA <=> 3-Hydroxypropionyl-CoA. 3-Hydroxypropionyl-CoA <=> Propenoyl-CoA + H2O (R03045, EC 4.2.1.17). Catalysed by enoyl-CoA hydratase: SMD14_00410, SMD14_02685.
- 3-Oxopropanoate => Acetyl-CoA. 3-Oxopropanoate + CoA + NAD+ <=> Acetyl-CoA + CO2 + NADH + H+ (R00705, EC 1.2.1.18, 1.2.1.27). Catalysed by malonate-semialdehyde dehydrogenase (acetylating) / methylmalonate-semialdehyde dehydrogenase: SMD14_02670, SMD14_04235, SMD14_06925, SMD14_20135.
- 3-Oxopropanoate => Acetyl-CoA. 3-Oxopropanoate + CoA + NADP+ <=> Acetyl-CoA + CO2 + NADPH + H+ (R00706, EC 1.2.1.18). Catalysed by malonate-semialdehyde dehydrogenase (acetylating) / methylmalonate-semialdehyde dehydrogenase: SMD14_02670, SMD14_04235, SMD14_06925, SMD14_20135.
- beta-Alanine <=> 3-Oxopropanoate. beta-Alanine + 2-Oxoglutarate <=> 3-Oxopropanoate + L-Glutamate (R00908, EC 2.6.1.19, 2.6.1.55). Catalysed by 4-aminobutyrate aminotransferase: SMD14_00225, SMD14_00265; 4-aminobutyrate aminotransferase / (S)-3-amino-2-methylpropionate transaminase / 5-aminovalerate transaminase: gabT (SMD14_15105); taurine---2-oxoglutarate transaminase: SMD14_20140.
- beta-Alanine => Pantothenate. ATP + (R)-Pantoate + beta-Alanine <=> AMP + Diphosphate + Pantothenate (R02473, EC 6.3.2.1). Catalysed by pantoate--beta-alanine ligase: panC (SMD14_01465).
- L-Aspartate => beta-Alanine. L-Aspartate <=> beta-Alanine + CO2 (R00489, EC 4.1.1.11). Catalysed by aspartate 1-decarboxylase: panD (SMD14_19045).
- 5,6-Dihydrouracil <=> 3-Ureidopropionate. 5,6-Dihydrouracil + H2O <=> 3-Ureidopropionate (R02269, EC 3.5.2.2). Catalysed by dihydropyrimidinase: SMD14_19740.
- 3-Ureidopropionate <=> beta-Alanine. 3-Ureidopropionate + H2O <=> beta-Alanine + CO2 + Ammonia (R00905, EC 3.5.1.6). Catalysed by beta-ureidopropionase / N-carbamoyl-L-amino-acid hydrolase: SMD14_00995, SMD14_20115.
- 3-Aminopropanal => beta-Alanine. 3-Aminopropanal + NAD+ + H2O <=> beta-Alanine + NADH + H+ (R00904, EC 1.2.1.3). Catalysed by aldehyde dehydrogenase (NAD+): SMD14_00330, SMD14_09275.
- 4-Aminobutyraldehyde => 4-Aminobutanoate. 4-Aminobutyraldehyde + NAD+ + H2O <=> 4-Aminobutanoate + NADH + H+ (R02549, EC 1.2.1.3). Catalysed by aldehyde dehydrogenase (NAD+): SMD14_00330, SMD14_09275.
